Carbohydrate-active enzymes of one genome, by CAZy family (locus or protein name [GenBank protein]).
Glycoside Hydrolases (GH) in 99 proteins; GlycosylTransferases (GT) in 48 proteins; Polysaccharide Lyases (PL) in 6 proteins; Carbohydrate Esterases (CE) in 7 proteins; Carbohydrate-Binding Modules (CBM) in 17 proteins

GH1 (1): ICA18_18520 [QUI80172.1]
GH2 (5): ICA18_07165 [QUI82023.1]; ICA18_21395 [QUI80660.1]; ICA18_15825 [QUI79713.1]; ICA18_03520 [QUI81384.1]; ICA18_16230 [QUI79778.1]
GH3 (7): ICA18_02265 [QUI81164.1]; ICA18_15695 (NagZ) [QUI79691.1]; ICA18_15045 [QUI79569.1]; ICA18_05645 [QUI81755.1]; ICA18_13330 [QUI79268.1]; ICA18_21335 [QUI83031.1]; ICA18_07160 [QUI82022.1]
GH4 (1): ICA18_07135 [QUI82017.1]
GH5 (5): ICA18_00150 [QUI80800.1]; ICA18_20080 [QUI80435.1]; ICA18_00140 [QUI80799.1]; ICA18_00145 [QUI82715.1]; ICA18_13315 [QUI82891.1]
GH5+CBM2 (1): ICA18_03065 [QUI81300.1]
GH5+CBM63 (1): ICA18_02990 [QUI81287.1]
GH9 (1): ICA18_13650 [QUI79326.1]
GH10 (2): ICA18_21390 [QUI83035.1]; ICA18_21405 [QUI80662.1]
GH12 (1): ICA18_17260 [QUI82963.1]
GH13 (6): ICA18_00740 (TreS) [QUI80894.1]; ICA18_03925 [QUI82776.1]; ICA18_14075 [QUI79398.1]; ICA18_14050 [QUI79393.1]; ICA18_19690 (TreY) [QUI80370.1]; ICA18_17125 [QUI79930.1]
GH15 (2): ICA18_01275 [QUI80992.1]; ICA18_06470 [QUI81901.1]
GH18 (1): ICA18_07175 [QUI82024.1]
GH19 (1): ICA18_17390 [QUI79972.1]
GH20 (1): ICA18_07170 [QUI82810.1]
GH23 (2): ICA18_03570 [QUI81393.1]; ICA18_12340 [QUI79101.1]
GH23+CBM50 (2): ICA18_08810 [QUI82304.1]; ICA18_05125 [QUI81668.1]
GH28 (2): ICA18_03295 [QUI81343.1]; ICA18_12065 [QUI79049.1]
GH29 (1): ICA18_07180 [QUI82025.1]
GH29+CBMnc+CBMnc (1): ICA18_15835 [QUI82930.1]
GH30 (1): ICA18_05595 [QUI81746.1]
GH31 (1): ICA18_13425 [QUI79285.1]
GH33 (1): ICA18_07040 [QUI82003.1]
GH35 (4): ICA18_07150 [QUI82020.1]; ICA18_07120 [QUI82014.1]; ICA18_13765 [QUI79345.1]; ICA18_13430 [QUI79286.1]
GH37 (1): ICA18_03025 (TreA) [QUI81293.1]
GH43 (3): ICA18_03020 [QUI81292.1]; ICA18_21425 [QUI80666.1]; ICA18_13730 [QUI79340.1]
GH43+CBM91 (4): ICA18_21330 [QUI80654.1]; ICA18_15985 [QUI82933.1]; ICA18_00815 [QUI80907.1]; ICA18_21115 [QUI80618.1]
GH51 (1): ICA18_15910 [QUI79728.1]
GH53 (2): ICA18_15820 [QUI79712.1]; ICA18_18795 [QUI80219.1]
GH67 (1): ICA18_21315 [QUI83030.1]
GH73 (1): ICA18_10100 (FlgJ) [QUI82537.1]
GH74 (1): ICA18_13440 [QUI79288.1]
GH77 (1): ICA18_19695 [QUI80371.1]
GH84 (1): ICA18_01935 [QUI81108.1]
GH89 (1): ICA18_03525 [QUI81385.1]
GH92 (4): ICA18_05610 [QUI81749.1]; ICA18_07125 [QUI82015.1]; ICA18_17025 [QUI79915.1]; ICA18_21945 [QUI80751.1]
GH94 (1): ICA18_21175 [QUI83025.1]
GH95 (1): ICA18_13420 [QUI79284.1]
GH97 (2): ICA18_14065 [QUI79396.1]; ICA18_16235 [QUI79779.1]
GH103 (2): ICA18_21630 [QUI80697.1]; ICA18_03300 (MltB) [QUI81344.1]
GH108 (1): ICA18_14225 [QUI79425.1]
GH113 (1): ICA18_17510 [QUI79993.1]
GH121 (1): ICA18_13735 [QUI82896.1]
GH125 (1): ICA18_07130 [QUI82016.1]
GH144 (1): ICA18_11765 [QUI78994.1]
GH146 (1): ICA18_13710 [QUI79337.1]
GH186 (1): ICA18_21560 [QUI80689.1]
GHnc (4): ICA18_09230 [QUI82835.1]; ICA18_19265 [QUI82993.1]; ICA18_05385 (MltG) [QUI81713.1]; ICA18_03305 [QUI81345.1]
GHnc+GH13 (1): ICA18_00735 [QUI80893.1]
GT1 (2): ICA18_13900 [QUI79368.1]; ICA18_02005 [QUI81121.1]
GT2 (12): ICA18_17520 [QUI79995.1]; ICA18_02065 [QUI81131.1]; ICA18_05325 [QUI81701.1]; ICA18_18410 [QUI80154.1]; ICA18_07305 [QUI82813.1]; ICA18_02585 [QUI81223.1]; ICA18_03085 (MdoH) [QUI81303.1]; ICA18_12845 [QUI79192.1]; ICA18_13910 [QUI79370.1]; ICA18_17530 [QUI79997.1]; ICA18_13050 (PgaC) [QUI79225.1]; ICA18_01245 [QUI80987.1]
GT2+GT2 (1): ICA18_09995 [QUI82516.1]
GT2+GTnc (1): ICA18_06930 [QUI81982.1]
GT4 (6): ICA18_17015 [QUI79913.1]; ICA18_12815 [QUI79186.1]; ICA18_04995 [QUI81651.1]; ICA18_17865 [QUI80062.1]; ICA18_12810 [QUI79185.1]; ICA18_13965 [QUI79380.1]
GT5 (1): ICA18_19710 (GlgA) [QUI80374.1]
GT9 (1): ICA18_05165 [QUI81675.1]
GT19 (1): ICA18_15260 (LpxB) [QUI82922.1]
GT20 (1): ICA18_06465 (OtsA) [QUI81900.1]
GT25 (1): ICA18_01065 [QUI80955.1]
GT26 (1): ICA18_13940 [QUI79375.1]
GT28 (1): ICA18_03830 (MurG) [QUI81434.1]
GT30 (1): ICA18_17000 (WaaA) [QUI79910.1]
GT32 (1): ICA18_13625 [QUI79321.1]
GT41 (1): ICA18_04530 [QUI81568.1]
GT51 (4): ICA18_16585 [QUI82948.1]; ICA18_07300 (MtgA) [QUI82047.1]; ICA18_06935 (MrcB) [QUI81983.1]; ICA18_05480 (PbpC) [QUI82787.1]
GT70 (1): ICA18_13950 [QUI79377.1]
GT84+GH189+GH94 (1): ICA18_00205 [QUI82717.1]
GT94 (1): ICA18_13960 [QUI79379.1]
GT119 (2): ICA18_03825 (FtsW) [QUI81433.1]; ICA18_03290 (RodA) [QUI81342.1]
GT121 (2): ICA18_02580 [QUI81222.1]; ICA18_17010 [QUI79912.1]
GT138 (1): ICA18_17215 [QUI82961.1]
GTnc (3): ICA18_03665 [QUI81407.1]; ICA18_17560 [QUI80003.1]; ICA18_10525 [QUI82607.1]
PL1 (2): ICA18_07510 [QUI82083.1]; ICA18_12050 [QUI79046.1]
PL3 (1): ICA18_19375 [QUI80316.1]
PL4 (1): ICA18_17250 [QUI79950.1]
PL6 (1): ICA18_05675 [QUI82790.1]
PL17 (1): ICA18_05670 [QUI81760.1]
CE4 (1): ICA18_20400 (PuuE) [QUI80488.1]
CE4+GH153 (1): ICA18_13045 (PgaB) [QUI79224.1]
CE9 (1): ICA18_03555 (NagA) [QUI81390.1]
CE11 (1): ICA18_03860 [QUI81440.1]
CE12 (1): ICA18_00840 [QUI80912.1]
CE20 (2): ICA18_13435 [QUI79287.1]; ICA18_21320 [QUI80652.1]
CBM48+GH13 (5): ICA18_19680 (GlgX) [QUI80368.1]; ICA18_06080 (GlgX) [QUI81833.1]; ICA18_19705 [QUI80373.1]; ICA18_00745 (GlgB) [QUI80895.1]; ICA18_19700 (TreZ) [QUI80372.1]
CBM50 (3): ICA18_02555 [QUI81217.1]; ICA18_02385 [QUI81186.1]; ICA18_12670 [QUI79159.1]

Name of this entry: Xanthomonas arboricola pv. corylina A7.